# Pentose phosphate pathway - Rhodobacter capsulatus
KEGG pathway rcp00030
Organism: Rhodobacter capsulatus (Prokaryotes > Bacteria > Alphaproteobacteria > Rhodobacter)
Genes are placed on KEGG's reference pathway by orthology. The organism may not use every step.
Class: Metabolism > Carbohydrate metabolism

The pentose phosphate pathway is a process of glucose turnover that produces NADPH as reducing equivalents and pentoses as essential parts of nucleotides. There are two different phases in the pathway. One is irreversible oxidative phase in which glucose-6P is converted to ribulose-5P by oxidative decarboxylation, and NADPH is generated. The other is reversible non-oxidative phase in which phosphorylated sugars are interconverted to generate xylulose-5P, ribulose-5P, and ribose-5P. Phosphoribosyl pyrophosphate (PRPP) formed from ribose-5P is an activated compound used in the biosynthesis of histidine and purine/pyrimidine nucleotides. This pathway map also shows the Entner-Doudoroff pathway where 6-P-gluconate is dehydrated and then cleaved into pyruvate and glyceraldehyde-3P.

Pentose phosphate pathway, non-oxidative phase, fructose-6P => ribose-5P (module M00007, complete in this genome):
(1) D-Fructose 6-phosphate + D-Glyceraldehyde 3-phosphate <=> D-Erythrose 4-phosphate + D-Xylulose 5-phosphate (R01067, EC 2.2.1.1). Catalysed by transketolase: tkt1 (RCAP_rcc01832), tkt2 (RCAP_rcc02146), tktB (RCAP_rcc02654), tktA (RCAP_rcc02655).
(2) D-Erythrose 4-phosphate + D-Fructose 6-phosphate <=> Sedoheptulose 7-phosphate + D-Glyceraldehyde 3-phosphate. Sedoheptulose 7-phosphate + D-Glyceraldehyde 3-phosphate <=> D-Erythrose 4-phosphate + D-Fructose 6-phosphate (R08575, EC 2.2.1.2). Catalysed by transaldolase: talC (RCAP_rcc03210).
(3) Sedoheptulose 7-phosphate + D-Glyceraldehyde 3-phosphate <=> D-Ribose 5-phosphate + D-Xylulose 5-phosphate (R01641, EC 2.2.1.1). Catalysed by transketolase: tkt1, tkt2, tktB, tktA.
(4) D-Xylulose 5-phosphate <=> D-Ribulose 5-phosphate. D-Ribulose 5-phosphate <=> D-Xylulose 5-phosphate (R01529, EC 5.1.3.1). Catalysed by ribulose-phosphate 3-epimerase: rpe1 (RCAP_rcc01828), rpe2 (RCAP_rcc02881).
(5) D-Ribulose 5-phosphate <=> D-Ribose 5-phosphate. D-Ribose 5-phosphate <=> D-Ribulose 5-phosphate (R01056, EC 5.3.1.6). Catalysed by ribose 5-phosphate isomerase A: rpiA (RCAP_rcc02396).

Entner-Doudoroff pathway, glucose-6P => glyceraldehyde-3P + pyruvate (module M00008, complete in this genome):
(1) beta-D-Glucose 6-phosphate => D-Glucono-1,5-lactone 6-phosphate. beta-D-Glucose 6-phosphate + NADP+ <=> D-Glucono-1,5-lactone 6-phosphate + NADPH + H+ (R02736, EC 1.1.1.363, 1.1.1.49). Catalysed by glucose-6-phosphate 1-dehydrogenase: zwf (RCAP_rcc02408).
(2) D-Glucono-1,5-lactone 6-phosphate => 6-Phospho-D-gluconate. D-Glucono-1,5-lactone 6-phosphate + H2O <=> 6-Phospho-D-gluconate (R02035, EC 3.1.1.31). Catalysed by 6-phosphogluconolactonase: pgl (RCAP_rcc02407).
(3) 6-Phospho-D-gluconate => 2-Dehydro-3-deoxy-6-phospho-D-gluconate. 6-Phospho-D-gluconate <=> 2-Dehydro-3-deoxy-6-phospho-D-gluconate + H2O (R02036, EC 4.2.1.12). Catalysed by phosphogluconate dehydratase: edd (RCAP_rcc02411).
(4) 2-Dehydro-3-deoxy-6-phospho-D-gluconate <=> D-Glyceraldehyde 3-phosphate + Pyruvate (R05605, EC 4.1.2.14). Catalysed by 2-dehydro-3-deoxyphosphogluconate aldolase / (4S)-4-hydroxy-2-oxoglutarate aldolase: eda (RCAP_rcc02412).

Pentose phosphate pathway (Pentose phosphate cycle) (module M00004, partly present):
(1) beta-D-Glucose 6-phosphate => D-Glucono-1,5-lactone 6-phosphate. Reaction R02736 (zwf), as in step 1 of module M00008. Alternatively: beta-D-Glucose 6-phosphate + NAD+ <=> D-Glucono-1,5-lactone 6-phosphate + NADH + H+ (R10907, EC 1.1.1.363). Catalysed by glucose-6-phosphate 1-dehydrogenase: zwf.
(2) D-Glucono-1,5-lactone 6-phosphate => 6-Phospho-D-gluconate. Reaction R02035 (pgl), as in step 2 of module M00008.
(3) 6-Phospho-D-gluconate => D-Ribulose 5-phosphate. Reaction R01528 or R10221. No gene is listed for this step.
(4) D-Ribulose 5-phosphate <=> D-Xylulose 5-phosphate. Reaction R01529 (rpe1, rpe2), as in step 4 of module M00007.
(5) From the product of step 3: D-Ribulose 5-phosphate <=> D-Ribose 5-phosphate. Reaction R01056 (rpiA), as in step 5 of module M00007.
(6) D-Ribose 5-phosphate + D-Xylulose 5-phosphate <=> Sedoheptulose 7-phosphate + D-Glyceraldehyde 3-phosphate. Reaction R01641 (tkt1, tkt2, tktB, tktA), as in step 3 of module M00007.
(7) Sedoheptulose 7-phosphate + D-Glyceraldehyde 3-phosphate <=> D-Erythrose 4-phosphate + D-Fructose 6-phosphate. Reaction R08575 (talC), as in step 2 of module M00007.
(8) D-Erythrose 4-phosphate + D-Xylulose 5-phosphate <=> D-Fructose 6-phosphate + D-Glyceraldehyde 3-phosphate. Reaction R01067 (tkt1, tkt2, tktB, tktA), as in step 1 of module M00007.
(9) D-Fructose 6-phosphate <=> alpha-D-Glucose 6-phosphate. alpha-D-Glucose 6-phosphate <=> D-Fructose 6-phosphate (R13199, EC 5.3.1.9). Catalysed by glucose-6-phosphate isomerase: pgi (RCAP_rcc02406).
(10) alpha-D-Glucose 6-phosphate <=> beta-D-Glucose 6-phosphate (R02739, EC 5.3.1.9). Catalysed by glucose-6-phosphate isomerase: pgi.

Formaldehyde assimilation, ribulose monophosphate pathway (module M00345, partly present):
(1) D-Ribulose 5-phosphate + Formaldehyde <=> D-arabino-Hex-3-ulose 6-phosphate. Reaction R05338. No gene is listed for this step.
(2) D-arabino-Hex-3-ulose 6-phosphate <=> D-Fructose 6-phosphate. Reaction R05339. No gene is listed for this step.
(3) D-Fructose 6-phosphate => D-Fructose 1,6-bisphosphate. ATP + D-Fructose 6-phosphate <=> ADP + D-Fructose 1,6-bisphosphate (R00756, EC 2.7.1.11). Catalysed by 6-phosphofructokinase 2: pfkB (RCAP_rcc01137).
(4) D-Fructose 1,6-bisphosphate <=> D-Glyceraldehyde 3-phosphate. D-Fructose 1,6-bisphosphate <=> Glycerone phosphate + D-Glyceraldehyde 3-phosphate (R01068, EC 4.1.2.13). Catalysed by fructose-bisphosphate aldolase, class I: fda (RCAP_rcc01707); fructose-bisphosphate aldolase, class II: fba (RCAP_rcc01830).

Further reactions:
  D-Ribose 5-phosphate <=> 5-Phospho-alpha-D-ribose 1-diphosphate. ATP + D-Ribose 5-phosphate <=> AMP + 5-Phospho-alpha-D-ribose 1-diphosphate (R01049, EC 2.7.6.1). Catalysed by ribose-phosphate pyrophosphokinase: prs (RCAP_rcc02823).
  D-Fructose 1,6-bisphosphate => D-Fructose 6-phosphate. D-Fructose 1,6-bisphosphate + H2O <=> D-Fructose 6-phosphate + Orthophosphate (R00762, EC 3.1.3.11). Catalysed by fructose-1,6-bisphosphatase I: fbp (RCAP_rcc01834); fructose-1,6-bisphosphatase II / sedoheptulose-1,7-bisphosphatase: glpX (RCAP_rcc03062).
  alpha-D-Glucose 6-phosphate <=> beta-D-Fructose 6-phosphate (R02740, EC 5.3.1.9). Catalysed by glucose-6-phosphate isomerase: pgi.
  D-Glycerate => 2-Phospho-D-glycerate. D-Glycerate + ATP <=> 2-Phospho-D-glycerate + ADP (R08572, EC 2.7.1.165). Catalysed by glycerate 2-kinase: ttuD (RCAP_rcc02615).
  D-Ribose <=> D-Ribose 5-phosphate. ATP + D-Ribose <=> ADP + D-Ribose 5-phosphate (R01051, EC 2.7.1.15). Catalysed by ribokinase: rbsK (RCAP_rcc03497).
  alpha-D-Ribose 1-phosphate <=> D-Ribose 5-phosphate (R01057, EC 5.4.2.2, 5.4.2.7). Catalysed by phosphoglucomutase: pgm (RCAP_rcc01837); phosphopentomutase: deoB (RCAP_rcc00446).
  2-Deoxy-D-ribose 1-phosphate <=> 2-Deoxy-D-ribose 5-phosphate (R02749, EC 5.4.2.7). Catalysed by phosphopentomutase: deoB.
  2-Deoxy-D-ribose 5-phosphate <=> D-Glyceraldehyde 3-phosphate. 2-Deoxy-D-ribose 5-phosphate <=> D-Glyceraldehyde 3-phosphate + Acetaldehyde (R01066, EC 4.1.2.4). Catalysed by deoxyribose-phosphate aldolase: deoC (RCAP_rcc00545).
  Deoxyribose <=> 2-Deoxy-D-ribose 5-phosphate. 2-Deoxy-D-ribose 5-phosphate + ADP <=> Deoxyribose + ATP (R02750, EC 2.7.1.15). Catalysed by ribokinase: rbsK.
  D-Ribose 1,5-bisphosphate => 5-Phospho-alpha-D-ribose 1-diphosphate. D-Ribose 1,5-bisphosphate + ATP <=> 5-Phospho-alpha-D-ribose 1-diphosphate + ADP (R06836, EC 2.7.4.23). Catalysed by ribose 1,5-bisphosphokinase: phnN (RCAP_rcc01200).

Modules complete in this genome:
  PRPP biosynthesis, ribose-5P => PRPP (M00005)
  Pentose phosphate pathway, non-oxidative phase, fructose-6P => ribose-5P (M00007)
  Entner-Doudoroff pathway, glucose-6P => glyceraldehyde-3P + pyruvate (M00008)
